Butanoate metabolism - Thioalkalivibrio versutus
KEGG pathway tvr00650
Organism: Thioalkalivibrio versutus (Prokaryotes > Bacteria > other Gammaproteobacteria > Thioalkalivibrio)
Projected from a reference pathway through KEGG orthologs, so not all of it need apply to this organism.
Class: Metabolism > Carbohydrate metabolism

Reactions:
Succinate semialdehyde => Succinate. Succinate semialdehyde + NAD+ + H2O <=> Succinate + NADH + H+ (R00713, EC 1.2.1.16, 1.2.1.24). Catalysed by succinate-semialdehyde dehydrogenase: TVD_00725.
Succinate semialdehyde => Succinate. Succinate semialdehyde + NADP+ + H2O <=> Succinate + NADPH + H+ (R00714, EC 1.2.1.16). Catalysed by succinate-semialdehyde dehydrogenase: TVD_00725.
Succinate <=> Fumarate. Quinone + Succinate <=> Hydroquinone + Fumarate (R02164, EC 1.3.5.1). Catalysed by succinate dehydrogenase flavoprotein subunit: sdhA (TVD_08050); succinate dehydrogenase iron-sulfur subunit: sdhB (TVD_08040); succinate dehydrogenase cytochrome b subunit: TVD_08060; succinate dehydrogenase membrane anchor subunit: TVD_08055.
Pyruvate => (S)-2-Acetolactate. (S)-2-Acetolactate + CO2 <=> 2 Pyruvate (R00226, EC 2.2.1.6). Catalysed by acetolactate synthase I/II/III large subunit: TVD_10510, TVD_13055; acetolactate synthase I/III small subunit: TVD_10505.
